L-arginine biosynthesis in Chromatium okenii

Class: Amino-acid biosynthesis. Proteins placed by automatic annotation (unreviewed entries).

Sub-pathway: L-arginine from L-ornithine and carbamoyl phosphate
Step 3 of 3: argininosuccinate lyase (EC 4.3.2.1). Genes: argH (CXB77_07960, A0A2S7XSJ1)
  2-(N(omega)-L-arginino)succinate = fumarate + L-arginine [RHEA:24020]

Sub-pathway: N(2)-acetyl-L-ornithine from L-glutamate
Step 1 of 4: amino-acid N-acetyltransferase (EC 2.3.1.1). Genes: argA (CXB77_01710, A0A2S7XUM5)
  L-glutamate + acetyl-CoA = N-acetyl-L-glutamate + CoA + H(+) [RHEA:24292]
Step 1 of 4: amino-acid N-acetyltransferase (EC 2.3.1.1); glutamate N-acetyltransferase (EC 2.3.1.35). Genes: argJ (CXB77_04465, A0A2S7XUQ0)
  L-glutamate + acetyl-CoA = N-acetyl-L-glutamate + CoA + H(+) [RHEA:24292]
  N(2)-acetyl-L-ornithine + L-glutamate = N-acetyl-L-glutamate + L-ornithine [RHEA:15349]
Step 2 of 4: acetylglutamate kinase (EC 2.7.2.8). Genes: argB (CXB77_01480, A0A2S7XVF4)
  N-acetyl-L-glutamate + ATP = N-acetyl-L-glutamyl 5-phosphate + ADP [RHEA:14629]
Step 3 of 4: N-acetyl-gamma-glutamyl-phosphate reductase (EC 1.2.1.38). Genes: argC (CXB77_12005, A0A2S7XQC8)
  N-acetyl-L-glutamate 5-semialdehyde + phosphate + NADP(+) = N-acetyl-L-glutamyl 5-phosphate + NADPH + H(+) [RHEA:21588]
Step 4 of 4: acetylornithine transaminase (EC 2.6.1.11). Genes: argD (CXB77_08040, A0A2S7XSN0)
  N(2)-acetyl-L-ornithine + 2-oxoglutarate = N-acetyl-L-glutamate 5-semialdehyde + L-glutamate [RHEA:18049]
